Chromatin organisation > post-translational histone modification > histone acetylation > histone acetyltransferase (HAC/HPCAT)
Davidia involucrata, MapMan bin assignment (PLAZA 5.0)

Identifier: 12.3.1.2
Parent bin: Chromatin organisation > post-translational histone modification > histone acetylation

Genes assigned to this bin (3):
- Dinv37769
- Dinv20312
- Dinv33924
